NAD(+) biosynthesis in Xanthomonas hyacinthi

Class: Cofactor biosynthesis. Proteins placed by automatic annotation (unreviewed entries).

Sub-pathway: nicotinate D-ribonucleotide from nicotinate
Step 1 of 1: nicotinate phosphoribosyltransferase (EC 6.3.4.21). Genes: pncB (XhyaCFBP1156_01890, A0A2S7F397)
  5-phospho-alpha-D-ribose 1-diphosphate + nicotinate + ATP + H2O = nicotinate beta-D-ribonucleotide + ADP + phosphate + diphosphate [RHEA:36163]

Sub-pathway: quinolinate from L-kynurenine
Step 1 of 3: kynurenine 3-monooxygenase (EC 1.14.13.9). Genes: kmo (XhyaCFBP1156_03995, A0A2S7F1X2)
  L-kynurenine + NADPH + O2 + H(+) = 3-hydroxy-L-kynurenine + NADP(+) + H2O [RHEA:20545]
Step 2 of 3: kynureninase (EC 3.7.1.3). Genes: kynU (XhyaCFBP1156_04000, A0A2S7F1Y2)
  3-hydroxy-L-kynurenine + H2O = 3-hydroxyanthranilate + L-alanine + H(+) [RHEA:25143]
  L-kynurenine + H2O = anthranilate + L-alanine + H(+) [RHEA:16813]
Step 3 of 3: 3-hydroxyanthranilate 3,4-dioxygenase (EC 1.13.11.6). Genes: nbaC (XhyaCFBP1156_04010, A0A2S7F268)
  3-hydroxyanthranilate + O2 = (2Z,4Z)-2-amino-3-carboxymuconate 6-semialdehyde [RHEA:17953]

Sub-pathway: nicotinate D-ribonucleotide from quinolinate
Step 1 of 1: nicotinate-nucleotide diphosphorylase (carboxylating) (EC 2.4.2.19). Genes: nadC (XhyaCFBP1156_17045, A0A2S7ES90)
  nicotinate beta-D-ribonucleotide + CO2 + diphosphate = quinolinate + 5-phospho-alpha-D-ribose 1-diphosphate + 2 H(+) [RHEA:12733]

Sub-pathway: deamido-NAD(+) from nicotinate D-ribonucleotide
Step 1 of 1: nicotinate-nucleotide adenylyltransferase (EC 2.7.7.18). Genes: nadD (XhyaCFBP1156_15050, A0A2S7ETG5)
  nicotinate beta-D-ribonucleotide + ATP + H(+) = deamido-NAD(+) + diphosphate [RHEA:22860]

Sub-pathway: NAD(+) from deamido-NAD(+) (L-Gln route)
Step 1 of 1: NAD(+) synthase (glutamine-hydrolyzing) (EC 6.3.5.1). Genes: nadE (XhyaCFBP1156_01275, A0A2S7F3F4)
  deamido-NAD(+) + L-glutamine + ATP + H2O = L-glutamate + AMP + diphosphate + NAD(+) + H(+) [RHEA:24384]
